RNA processing > pre-mRNA splicing > U2-type-intron-specific major spliceosome > U2 small nuclear ribonucleoprotein particle (snRNP) > U2AF pre-RNA splicing auxiliary factor heterodimer > small subunit U2AF1/U2AF35
Magnolia biondii, MapMan bin assignment (PLAZA 5.0)

Identifier: 16.2.1.2.11.1
Parent bin: RNA processing > pre-mRNA splicing > U2-type-intron-specific major spliceosome > U2 small nuclear ribonucleoprotein particle (snRNP) > U2AF pre-RNA splicing auxiliary factor heterodimer

Genes assigned to this bin (3):
- MBI04_g42543_MAGBIO
- MBI01_g39278_MAGBIO
- MBI17_g30588_MAGBIO
